Folate transport and metabolism - Pelagibacterium halotolerans
KEGG pathway phl04981
Organism: Pelagibacterium halotolerans (Prokaryotes > Bacteria > Alphaproteobacteria > Pelagibacterium)
The steps and any description are KEGG's general ones. This genome's genes are matched to them by orthology.
Class: Organismal Systems > Digestive system

Genes
KKY_1952: dihydrofolate reductase [K00287; EC 1.5.1.3]
KKY_2298: 5-methyltetrahydrofolate--homocysteine methyltransferase [K00548; EC 2.1.1.13]
KKY_1958: thymidylate synthase [K00560; EC 2.1.1.45]
KKY_1123: serine hydroxymethyltransferase [K00600; EC 2.1.2.1]
KKY_2463: 5-formyltetrahydrofolate cyclo-ligase [K01934; EC 6.3.3.2]
